Base excision repair - Corynebacterium pelargi
KEGG pathway cpeg03410
Organism: Corynebacterium pelargi (Prokaryotes > Bacteria > Actinomycetota > Corynebacterium)
Projected from a reference pathway through KEGG orthologs, so not all of it need apply to this organism.
Class: Genetic Information Processing > Replication and repair

## Genes
  pdg (CPELA_10250): Ultraviolet N-glycosylase/AP lyase [K10773; EC 3.2.2.-, 4.2.99.18]
  ung (CPELA_06215): Uracil-DNA glycosylase [K03648; EC 3.2.2.27]
  mutY (CPELA_01775): A/G-specific adenine glycosylase [K03575; EC 3.2.2.31]
  nei2 (CPELA_10755): Endonuclease 8 1 [K10563; EC 3.2.2.23, 4.2.99.18]
  nei1 (CPELA_07730): Endonuclease 8 1 [K05522; EC 3.2.2.-, 4.2.99.18]
  tag (CPELA_00540): DNA-3-methyladenine glycosylase 1 [K01246; EC 3.2.2.20]
  mug (CPELA_07735): G/U mismatch-specific DNA glycosylase [K03649; EC 3.2.2.28]
  xthA (CPELA_01515): Exodeoxyribonuclease III [K01142; EC 3.1.11.2]
  exoA (CPELA_08675): Exodeoxyribonuclease [K01142; EC 3.1.11.2]
  polA2 (CPELA_06160): DNA polymerase I [K02335; EC 2.7.7.7]
  ligA (CPELA_06460): DNA ligase [K01972; EC 6.5.1.2]
